EMBL GEMs Dehalogenimonas alkenigignens IP3 3: Transport, extracellular
Organism: Dehalogenimonas alkenigignens IP3 3
19 reactions and 6 genes.
The model file names no subsystems; reactions are grouped by the subsystem or pathway that their identifiers have in BiGG, VMH, KEGG or MetaCyc, so a group may be only a fragment of its pathway.

- Acetaldehyde [extracellular space] <=> Acetaldehyde [cytosol]. Acetaldehyde reversible transport, spontaneous (no gene).
- D Arabinose [extracellular space] <=> D Arabinose [cytosol]. D arabinose reversible transport, no gene assigned.
- L-Arginine [extracellular space] + H+ [extracellular space] => L-Arginine [cytosol] + H+ [cytosol]. L arganine reversible transport via proton symport, encoded by WP_058439277.1.
- Benzoate [extracellular space] <=> Benzoate [cytosol]. Benzoate transport (diffusion), spontaneous (no gene).
- CO2 [extracellular space] <=> CO2 [cytosol]. CO2 transporter via diffusion, spontaneous (no gene).
- Ethanolamine [extracellular space] <=> Ethanolamine [cytosol]. Ethanolamine transport via diffusion  extracellular, no gene assigned.
- D-Glucosamine 6-phosphate [extracellular space] <=> D-Glucosamine 6-phosphate [cytosol]. D glucosamine 6 phosphate reversible uniport, no gene assigned.
- D-Glyceraldehyde [extracellular space] <=> D-Glyceraldehyde [cytosol]. Glyceraldehyde facilitated diffusion, no gene assigned.
- H2O [extracellular space] <=> H2O [cytosol]. H2O transport via diffusion, spontaneous (no gene).
- Hydrogen sulfide [extracellular space] <=> Hydrogen sulfide [cytosol]. H2St, spontaneous (no gene).
- H+ [extracellular space] + Potassium [extracellular space] => H+ [cytosol] + Potassium [cytosol]. Potassium reversible transport  via proton symport, encoded by WP_058438505.1 or WP_058439922.1.
- Sodium [cytosol] + H+ [extracellular space] => H+ [cytosol] + Sodium [extracellular space]. Sodium proton antiporter  HNA is 11, encoded by WP_058439208.1.
- Ammonium [extracellular space] <=> Ammonium [cytosol]. Ammonia reversible transport, encoded by WP_058440064.1 (can also be spontaneous).
- O2 [extracellular space] <=> O2 [cytosol]. O2 transport  diffusion, spontaneous (no gene).
- H+ [extracellular space] + L-Proline [extracellular space] <=> H+ [cytosol] + L-Proline [cytosol]. L proline reversible transport via proton symport, encoded by WP_058439714.1.
- H+ [extracellular space] + Putrescine [extracellular space] => H+ [cytosol] + Putrescine [cytosol]. Putrescine transport in via proton symport, reversible, no gene assigned.
- Spermidine [cytosol] + H+ [extracellular space] => H+ [cytosol] + Spermidine [extracellular space]. Spermidine transport out via proton antiport, no gene assigned.
- L Sorbose [extracellular space] <=> L Sorbose [cytosol]. L sorbose reversible transport, no gene assigned.
- Uracil [extracellular space] <=> Uracil [cytosol]. Uracil transport via facilated diffusion, no gene assigned.